Organism: Methyloceanibacter methanicus. Proteins placed by automatic annotation (unreviewed entries).

Sub-pathway: pyridoxine 5'-phosphate from D-erythrose 4-phosphate
Step 4 of 5: 4-hydroxythreonine-4-phosphate dehydrogenase (EC 1.1.1.262). Genes: pdxA (AUC68_13570, A0A1E3W591)
  4-(phosphooxy)-L-threonine + NAD(+) = 3-amino-2-oxopropyl phosphate + CO2 + NADH [RHEA:32275]
Step 5 of 5: pyridoxine 5'-phosphate synthase (EC 2.6.99.2). Genes: pdxJ (AUC68_07735, A0A1E3VZX1)
  3-amino-2-oxopropyl phosphate + 1-deoxy-D-xylulose 5-phosphate = pyridoxine 5'-phosphate + phosphate + 2 H2O + H(+) [RHEA:15265]

Pathway: pyridoxine 5'-phosphate biosynthesis (cofactor biosynthesis) in Methyloceanibacter methanicus.
